Organism: Streptomyces botrytidirepellens. Proteins placed by automatic annotation (unreviewed entries).

Other members. Genes: EEJ42_19955 (A0A3M8W231)

Pathway: protein glycosylation (protein modification) in Streptomyces botrytidirepellens.
